EMBL GEMs Myroides profundi D25: Purine and Pyrimidine Biosynthesis
Organism: Myroides profundi D25
22 reactions and 21 genes.
The model file names no subsystems; reactions are grouped by the subsystem or pathway that their identifiers have in BiGG, VMH, KEGG or MetaCyc, so a group may be only a fragment of its pathway.

1. Adenylosuccinate synthase (ADSS), EC 6.3.4.4
   L-Aspartate + GTP + IMP → N6-(1,2-Dicarboxyethyl)-AMP + GDP + 2 H+ + Phosphate  (cytosol)
   Genes: WP_006259442.1

2. Adenylsuccinate lyase (ADSL1r), EC 4.3.2.2
   N6-(1,2-Dicarboxyethyl)-AMP ⇌ AMP + Fumarate  (cytosol)
   Genes: WP_041889303.1

3. Adenylosuccinate lyase (ADSL2r), EC 4.3.2.2
   (S)-2-[5-Amino-1-(5-phospho-D-ribosyl)imidazole-4-carboxamido]succinate ⇌ 5-Amino-1-(5-Phospho-D-ribosyl)imidazole-4-carboxamide + Fumarate  (cytosol)
   Genes: WP_041889303.1

4. Phosphoribosylaminoimidazolecarboxamide formyltransferase (AICART), EC 2.1.2.3
   10-Formyltetrahydrofolate + 5-Amino-1-(5-Phospho-D-ribosyl)imidazole-4-carboxamide ⇌ 5-Formamido-1-(5-phospho-D-ribosyl)imidazole-4-carboxamide + 5,6,7,8-Tetrahydrofolate  (cytosol)
   Genes: WP_041889019.1

5. IMP cyclohydrolase (IMPC), EC 3.5.4.10
   H2O + IMP ⇌ 5-Formamido-1-(5-phospho-D-ribosyl)imidazole-4-carboxamide  (cytosol)
   Genes: WP_041889019.1

6. Phosphoribosylglycinamide formyltransferase (GARFT), EC 2.1.2.2
   10-Formyltetrahydrofolate + N1-(5-Phospho-D-ribosyl)glycinamide ⇌ N2-Formyl-N1-(5-phospho-D-ribosyl)glycinamide + H+ + 5,6,7,8-Tetrahydrofolate  (cytosol)
   Genes: WP_041894808.1

7. Phosphoribosylformylglycinamidine synthase (PRFGS), EC 6.3.5.3
   ATP + N2-Formyl-N1-(5-phospho-D-ribosyl)glycinamide + L-Glutamine + H2O → ADP + 2-(Formamido)-N1-(5-phospho-D-ribosyl)acetamidine + L-Glutamate + H+ + Phosphate  (cytosol)
   Genes: WP_041893361.1

8. Phosphoribosylaminoimidazole synthase (PRAIS), EC 6.3.3.1
   ATP + 2-(Formamido)-N1-(5-phospho-D-ribosyl)acetamidine → ADP + 5-amino-1-(5-phospho-D-ribosyl)imidazole + 2 H+ + Phosphate  (cytosol)
   Genes: WP_041890991.1

9. Aspartate carbamoyltransferase (ASPCT), EC 2.1.3.2
   L-Aspartate + Carbamoyl phosphate → N-Carbamoyl-L-aspartate + H+ + Phosphate  (cytosol)
   Genes: WP_041892766.1

10. Dihydroorotase (DHORTS), EC 3.5.2.3
   (S)-Dihydroorotate + H2O ⇌ N-Carbamoyl-L-aspartate + H+  (cytosol)
   Genes: WP_041891044.1 or WP_041894449.1

11. CTP synthase (glutamine) (CTPS2), EC 6.3.4.2
   ATP + L-Glutamine + H2O + UTP → ADP + CTP + L-Glutamate + 2 H+ + Phosphate  (cytosol)
   Genes: WP_041891213.1

12. Dihydoorotic acid dehydrogenase (quinone8) (DHORD2)
   (S)-Dihydroorotate + Ubiquinone-8 → Orotate + Ubiquinol-8  (cytosol)
   Genes: WP_006258469.1

13. Orotate phosphoribosyltransferase (ORPT), EC 2.4.2.10
   Orotidine 5'-phosphate + Diphosphate ⇌ Orotate + 5-Phospho-alpha-D-ribose 1-diphosphate  (cytosol)
   Genes: WP_006257133.1

14. Glutamine phosphoribosyldiphosphate amidotransferase (GLUPRT), EC 2.4.2.14
   L-Glutamine + H2O + 5-Phospho-alpha-D-ribose 1-diphosphate → L-Glutamate + Diphosphate + 5-Phospho-beta-D-ribosylamine  (cytosol)
   Genes: WP_041894823.1

15. Phosphoribosylglycinamide synthase (PRAGSr), EC 6.3.4.13
   ATP + Glycine + 5-Phospho-beta-D-ribosylamine ⇌ ADP + N1-(5-Phospho-D-ribosyl)glycinamide + H+ + Phosphate  (cytosol)
   Genes: WP_041894982.1

16. Dihydroorotic acid (menaquinone-8) (DHORD5)
   (S)-Dihydroorotate + Menaquinone 8 → Menaquinol 8 + Orotate  (cytosol)
   Genes: WP_006258469.1

17. IMP dehydrogenase (IMPD), EC 1.1.1.205
   H2O + IMP + NAD+ → H+ + NADH + Xanthosine 5'-phosphate  (cytosol)
   Genes: WP_006258466.1

18. GMP synthase (GMPS), EC 6.3.5.2
   ATP + Ammonium + Xanthosine 5'-phosphate → AMP + GMP + 2 H+ + Diphosphate  (cytosol)
   Genes: WP_041891486.1 or WP_041892029.1

19. Guanylate kinase  GMPdATP (GK2), EC 2.7.4.8
   DATP + GMP ⇌ DADP + GDP  (cytosol)
   Genes: WP_041888277.1

20. GMP synthase (GMPS2), EC 6.3.5.2
   ATP + L-Glutamine + H2O + Xanthosine 5'-phosphate → AMP + L-Glutamate + GMP + 2 H+ + Diphosphate  (cytosol)
   Genes: WP_041891486.1 or WP_041892029.1

21. Orotidine-5'-phosphate decarboxylase (OMPDC), EC 4.1.1.23
   H+ + Orotidine 5'-phosphate → CO2 + UMP  (cytosol)
   Genes: WP_041890794.1

22. Phosphoribosylaminoimidazolesuccinocarboxamide synthase (PRASCSi), EC 6.3.2.6
   5-amino-1-(5-phospho-D-ribosyl)imidazole-4-carboxylate + L-Aspartate + ATP → (S)-2-[5-Amino-1-(5-phospho-D-ribosyl)imidazole-4-carboxamido]succinate + ADP + H+ + Phosphate  (cytosol)
   Genes: WP_006258958.1 or WP_041890194.1